Purine synthesis in Flavonifractor plautii ERR1022312
Subsystem of AGORA2 Flavonifractor plautii ERR1022312, a genome-scale metabolic model of Flavonifractor plautii ERR1022312, version 2.01. It holds 11 reactions and 11 genes.

- N6-(1,2-Dicarboxyethyl)-AMP <-> AMP + Fumarate in the cytosol. adenylsuccinate lyase (EC 4.3.2.2), encoded by ERR1022312.contigs.RAST.CDS.1834. Rhea 16856; KEGG R01083; MetaNetX MNXR95493.
- (S)-2-[5-Amino-1-(5-phospho-D-ribosyl)imidazole-4-carboxamido]succinate <-> 5-Amino-1-(5-Phospho-D-ribosyl)imidazole-4-carboxamide + Fumarate in the cytosol. adenylosuccinate lyase (EC 4.3.2.2), encoded by ERR1022312.contigs.RAST.CDS.1834. MetaNetX MNXR95494.
- 10-Formyltetrahydrofolate + 5-Amino-1-(5-Phospho-D-ribosyl)imidazole-4-carboxamide <-> 5-Formamido-1-(5-phospho-D-ribosyl)imidazole-4-carboxamide + 5,6,7,8-Tetrahydrofolate in the cytosol. Phosphoribosylaminoimidazolecarboxamide Formyltransferase (EC 2.1.2.3), encoded by ERR1022312.contigs.RAST.CDS.2917 and ERR1022312.contigs.RAST.CDS.2917. Rhea 22195; KEGG R04560; MetaNetX MNXR95639.
- Water + IMP <-> 5-Formamido-1-(5-phospho-D-ribosyl)imidazole-4-carboxamide in the cytosol. IMP Cyclohydrolase (EC 2.1.2.3, 3.5.4.10), encoded by ERR1022312.contigs.RAST.CDS.2917 and ERR1022312.contigs.RAST.CDS.2917. Rhea 18448; KEGG R01127; MetaNetX MNXR100783.
- L-glutamine + Water + 5-Phospho-alpha-D-ribose 1-diphosphate -> L-glutamate + Diphosphate + 5-Phospho-beta-D-ribosylamine in the cytosol. Glutamine Phosphoribosyldiphosphate Amidotransferase (EC 2.4.2.14), encoded by ERR1022312.contigs.RAST.CDS.152 or ERR1022312.contigs.RAST.CDS.4758. Rhea 14908; KEGG R01072; MetaNetX MNXR100287.
- ATP + Glycine + 5-Phospho-beta-D-ribosylamine -> ADP + N1-(5-Phospho-D-ribosyl)glycinamide + proton + hydrogenphosphate in the cytosol. phosphoribosylglycinamide synthetase (EC 6.3.4.13), encoded by ERR1022312.contigs.RAST.CDS.2919. MetaNetX MNXR69784.
- 10-Formyltetrahydrofolate + N1-(5-Phospho-D-ribosyl)glycinamide -> N2-Formyl-N1-(5-phospho-D-ribosyl)glycinamide + proton + 5,6,7,8-Tetrahydrofolate in the cytosol. phosphoribosylglycinamide formyltransferase, irreversible (EC 2.1.2.2), encoded by ERR1022312.contigs.RAST.CDS.2913. MetaNetX MNXR2551.
- ATP + N2-Formyl-N1-(5-phospho-D-ribosyl)glycinamide + L-glutamine + Water -> ADP + 2-(Formamido)-N1-(5-phospho-D-ribosyl)acetamidine + L-glutamate + proton + hydrogenphosphate in the cytosol. Phosphoribosylformylglycinamidine Synthase (EC 6.3.5.3), encoded by ERR1022312.contigs.RAST.CDS.3729 and unknown gene and ERR1022312.contigs.RAST.CDS.3729. MetaNetX MNXR103165.
- ATP + 2-(Formamido)-N1-(5-phospho-D-ribosyl)acetamidine -> ADP + 5-amino-1-(5-phospho-D-ribosyl)imidazole + 2 proton + hydrogenphosphate in the cytosol. phosphoribosylaminoimidazole synthase (EC 6.3.3.1), encoded by ERR1022312.contigs.RAST.CDS.2912 or ERR1022312.contigs.RAST.CDS.4755. MetaNetX MNXR103157.
- 5-amino-1-(5-phospho-D-ribosyl)imidazole + ATP + Bicarbonate -> 5-amino-1-(5-phospho-D-ribosyl)imidazole-4-carboxylate + ADP + proton + hydrogenphosphate in the cytosol. Phosphoribosylaminoimidazole carboxylase (EC 4.1.1.21), encoded by unknown gene and ERR1022312.contigs.RAST.CDS.154. MetaNetX MNXR79878.
- 5-amino-1-(5-phospho-D-ribosyl)imidazole-4-carboxylate + L-aspartate + ATP -> (S)-2-[5-Amino-1-(5-phospho-D-ribosyl)imidazole-4-carboxamido]succinate + ADP + proton + hydrogenphosphate in the cytosol. phosphoribosylaminoimidazolesuccinocarboxamide synthase (EC 6.3.2.6), encoded by ERR1022312.contigs.RAST.CDS.153. MetaNetX MNXR103158.